Organism: Jatrophihabitans endophyticus. Proteins placed by automatic annotation (unreviewed entries).

Sub-pathway: (S)-tetrahydrodipicolinate from L-aspartate
Step 1 of 4: aspartate kinase (EC 2.7.2.4). Genes: SAMN05443575_1400 (A0A1M5H528)
  L-aspartate + ATP = 4-phospho-L-aspartate + ADP [RHEA:23776]
Step 2 of 4: aspartate-semialdehyde dehydrogenase (EC 1.2.1.11). Genes: asd (SAMN05443575_1399, A0A1M5H580)
  L-aspartate 4-semialdehyde + phosphate + NADP(+) = 4-phospho-L-aspartate + NADPH + H(+) [RHEA:24284]
Step 3 of 4: 4-hydroxy-tetrahydrodipicolinate synthase (EC 4.3.3.7). Genes: dapA (SAMN05443575_2742, A0A1M5MJE5)
  L-aspartate 4-semialdehyde + pyruvate = (2S,4S)-4-hydroxy-2,3,4,5-tetrahydrodipicolinate + H2O + H(+) [RHEA:34171]
Step 4 of 4: 4-hydroxy-tetrahydrodipicolinate reductase (EC 1.17.1.8). Genes: dapB (SAMN05443575_2736, A0A1M5MI34)
  (S)-2,3,4,5-tetrahydrodipicolinate + NAD(+) + H2O = (2S,4S)-4-hydroxy-2,3,4,5-tetrahydrodipicolinate + NADH + H(+) [RHEA:35323]
  (S)-2,3,4,5-tetrahydrodipicolinate + NADP(+) + H2O = (2S,4S)-4-hydroxy-2,3,4,5-tetrahydrodipicolinate + NADPH + H(+) [RHEA:35331]

Sub-pathway: LL-2,6-diaminopimelate from (S)-tetrahydrodipicolinate (succinylase route)
Step 1 of 3: 2,3,4,5-tetrahydropyridine-2,6-dicarboxylate N-succinyltransferase (EC 2.3.1.117). Genes: dapD (SAMN05443575_3948, A0A1M5TAA9)
  (S)-2,3,4,5-tetrahydrodipicolinate + succinyl-CoA + H2O = (S)-2-succinylamino-6-oxoheptanedioate + CoA [RHEA:17325]

Sub-pathway: DL-2,6-diaminopimelate from LL-2,6-diaminopimelate
Step 1 of 1: diaminopimelate epimerase (EC 5.1.1.7). Genes: dapF (SAMN05443575_2560, A0A1M5LVZ3)
  (2S,6S)-2,6-diaminopimelate = meso-2,6-diaminopimelate [RHEA:15393]

Sub-pathway: L-lysine from DL-2,6-diaminopimelate
Step 1 of 1: diaminopimelate decarboxylase (EC 4.1.1.20). Genes: lysA (SAMN05443575_0624, A0A1M5DM45)
  meso-2,6-diaminopimelate + H(+) = L-lysine + CO2 [RHEA:15101]

Pathway: L-lysine biosynthesis via DAP pathway (amino-acid biosynthesis) in Jatrophihabitans endophyticus.
